β-alanine degradation II

Organism: Pseudomonas fluorescens SBW25
Source: PFLU216595Cyc 22.5 (computationally predicted pathway/genome database)

Reaction steps:
1. β-alanine + pyruvate => 3-oxopropanoate + L-alanine (EC 2.6.1.18; 2.6.1.18-RXN)
   enzyme: aspartate aminotransferase family protein, encoded by PFLU_RS03325
2. 3-oxopropanoate + coenzyme A + NAD+ => acetyl-CoA + CO2 + NADH (EC 1.2.1; RXN-2902)
   enzyme: malonate semialdehyde dehydrogenase, encoded by mmsA (PFLU_RS03330); evidence: computational, PMID 15189570

Genes (2): PFLU_RS03325, mmsA

Identifier: PWY-1781
Pathway class: β-Alanine Degradation
Evidence: computational
